L-valine biosynthesis in Branchiibius hedensis

Class: Amino-acid biosynthesis. Proteins placed by automatic annotation (unreviewed entries).

Sub-pathway: L-valine from pyruvate
Step 1 of 4: acetolactate synthase (EC 2.2.1.6). Genes: SAMN04489750_0630 (A0A2Y8ZN35), SAMN04489750_0631 (A0A2Y8ZPQ0)
  2 pyruvate + H(+) = (2S)-2-acetolactate + CO2 [RHEA:25249]
Step 2 of 4: ketol-acid reductoisomerase (NADP(+)) (EC 1.1.1.86); ketol-acid reductoisomerase [NAD(P)(+)] (EC 1.1.1.383). Genes: ilvC (SAMN04489750_0632, A0A2Y8ZU37)
  (2R)-2,3-dihydroxy-3-methylbutanoate + NADP(+) = (2S)-2-acetolactate + NADPH + H(+) [RHEA:22068]
  (2R,3R)-2,3-dihydroxy-3-methylpentanoate + NADP(+) = (S)-2-ethyl-2-hydroxy-3-oxobutanoate + NADPH + H(+) [RHEA:13493]
Step 3 of 4: dihydroxy-acid dehydratase (EC 4.2.1.9). Genes: ilvD (SAMN04489750_0629, A0A2Y8ZNI4), ilvD (SAMN04489750_3108, A0A2Y9A0P2)
  (2R)-2,3-dihydroxy-3-methylbutanoate = 3-methyl-2-oxobutanoate + H2O [RHEA:24809]
  (2R,3R)-2,3-dihydroxy-3-methylpentanoate = (S)-3-methyl-2-oxopentanoate + H2O [RHEA:27694]
Step 4 of 4: branched-chain-amino-acid transaminase (EC 2.6.1.42). Genes: SAMN04489750_0636 (A0A2Y8ZLP7)
  L-valine + 2-oxoglutarate = 3-methyl-2-oxobutanoate + L-glutamate [RHEA:24813]
  L-isoleucine + 2-oxoglutarate = (S)-3-methyl-2-oxopentanoate + L-glutamate [RHEA:24801]
  L-leucine + 2-oxoglutarate = 4-methyl-2-oxopentanoate + L-glutamate [RHEA:18321]
